Organism: Nocardiopsis mwathae. Proteins placed by automatic annotation (unreviewed entries).

Member: phosphoenolpyruvate guanylyltransferase (EC 2.7.7.105). Genes: fbiD (HNR23_000519, A0A7W9YE80)
  phosphoenolpyruvate + GTP + H(+) = enolpyruvoyl-2-diphospho-5'-guanosine + diphosphate [RHEA:30519]

Pathway: coenzyme F420 biosynthesis (cofactor biosynthesis) in Nocardiopsis mwathae.
